Organism: Leptospira borgpetersenii serovar Hardjo-bovis str. JB197. Proteins placed by automatic annotation (unreviewed entries).

Member: apolipoprotein N-acyltransferase (EC 2.3.1.269). Genes: lnt (LBJ_0206, Q04VX4)
  N-terminal S-1,2-diacyl-sn-glyceryl-L-cysteinyl-[lipoprotein] + a glycerophospholipid = N-acyl-S-1,2-diacyl-sn-glyceryl-L-cysteinyl-[lipoprotein] + a 2-acyl-sn-glycero-3-phospholipid + H(+) [RHEA:48228]

Pathway: lipoprotein biosynthesis (N-acyl transfer) (protein modification) in Leptospira borgpetersenii serovar Hardjo-bovis str. JB197.
